Pathway: Valine, leucine and isoleucine degradation - Nocardioides rotundus
KEGG pathway nro00280
Organism: Nocardioides rotundus (Prokaryotes > Bacteria > Actinomycetota > Nocardioides)
Projected from a reference pathway through KEGG orthologs, so not all of it need apply to this organism.
Class: Metabolism > Amino acid metabolism

## Propanoyl-CoA metabolism, propanoyl-CoA => succinyl-CoA (module M00741, complete in this genome)
1) Propanoyl-CoA => (S)-Methylmalonyl-CoA. ATP + Propanoyl-CoA + HCO3- <=> ADP + Orthophosphate + (S)-Methylmalonyl-CoA (R01859, EC 6.4.1.3). Catalysed by acetyl-CoA/propionyl-CoA/long-chain acyl-CoA carboxylase, biotin carboxylase, biotin carboxyl carrier protein: K8W59_12420; propionyl-CoA/long-chain acyl-CoA carboxylase carboxyl transferase subunit: K8W59_12360; acyl-CoA carboxylase epsilon subunit: K8W59_12365.
2) (S)-Methylmalonyl-CoA <=> (R)-Methylmalonyl-CoA. (R)-Methylmalonyl-CoA <=> (S)-Methylmalonyl-CoA (R02765, EC 5.1.99.1). Catalysed by methylmalonyl-CoA/ethylmalonyl-CoA epimerase: mce (K8W59_11000).
3) (R)-Methylmalonyl-CoA <=> Succinyl-CoA (R00833, EC 5.4.99.2). Catalysed by methylmalonyl-CoA mutase: scpA (K8W59_12605), K8W59_12610.

## Leucine degradation, leucine => acetoacetate + acetyl-CoA (module M00036, partly present)
1) L-Leucine <=> 4-Methyl-2-oxopentanoate. L-Leucine + 2-Oxoglutarate <=> 4-Methyl-2-oxopentanoate + L-Glutamate (R01090, EC 2.6.1.42). Catalysed by branched-chain amino acid aminotransferase: K8W59_07285, K8W59_07570, K8W59_13915.
2) 4-Methyl-2-oxopentanoate + Enzyme N6-(lipoyl)lysine => [Dihydrolipoyllysine-residue (2-methylpropanoyl)transferase] S-(3-methylbutanoyl)dihydrolipoyllysine. 4-Methyl-2-oxopentanoate + Thiamin diphosphate <=> 3-Methyl-1-hydroxybutyl-ThPP + CO2 (R07601, EC 1.2.4.4). Catalysed by 2-oxoisovalerate dehydrogenase E1 component subunit alpha: pdhA (K8W59_00955); 2-oxoisovalerate dehydrogenase E1 component subunit beta: K8W59_00960. Then: 3-Methyl-1-hydroxybutyl-ThPP + Enzyme N6-(lipoyl)lysine <=> [Dihydrolipoyllysine-residue (2-methylpropanoyl)transferase] S-(3-methylbutanoyl)dihydrolipoyllysine + Thiamin diphosphate (R07602, EC 1.2.4.4). Catalysed by 2-oxoisovalerate dehydrogenase E1 component subunit alpha: pdhA; 2-oxoisovalerate dehydrogenase E1 component subunit beta: K8W59_00960.
3) [Dihydrolipoyllysine-residue (2-methylpropanoyl)transferase] S-(3-methylbutanoyl)dihydrolipoyllysine => 3-Methylbutanoyl-CoA + Enzyme N6-(dihydrolipoyl)lysine. 3-Methylbutanoyl-CoA + Enzyme N6-(dihydrolipoyl)lysine <=> CoA + [Dihydrolipoyllysine-residue (2-methylpropanoyl)transferase] S-(3-methylbutanoyl)dihydrolipoyllysine (R04097, EC 2.3.1.168). Catalysed by 2-oxoisovalerate dehydrogenase E2 component (dihydrolipoyl transacylase): K8W59_00965.
4) Enzyme N6-(dihydrolipoyl)lysine => Enzyme N6-(lipoyl)lysine. Enzyme N6-(dihydrolipoyl)lysine + NAD+ <=> Enzyme N6-(lipoyl)lysine + NADH + H+ (R07618, EC 1.8.1.4). Catalysed by dihydrolipoyl dehydrogenase: lpdA (K8W59_06920), lpdA (K8W59_12475).
5) From the product of step 3: 3-Methylbutanoyl-CoA => 3-Methylcrotonyl-CoA. 3-Methylbutanoyl-CoA + FAD <=> 3-Methylcrotonyl-CoA + FADH2 (R04095, EC 1.3.8.7). Catalysed by acyl-CoA dehydrogenase: K8W59_09105, K8W59_00780, K8W59_02785.
6) 3-Methylcrotonyl-CoA => 3-Methylglutaconyl-CoA. ATP + 3-Methylcrotonyl-CoA + HCO3- <=> ADP + Orthophosphate + 3-Methylglutaconyl-CoA (R04138, EC 6.4.1.4). Catalysed by 3-methylcrotonyl-CoA carboxylase alpha subunit: K8W59_00435; 3-methylcrotonyl-CoA carboxylase beta subunit: K8W59_00430.
7) 3-Methylglutaconyl-CoA <=> (S)-3-Hydroxy-3-methylglutaryl-CoA. Reaction R02085. No gene is listed for this step.
8) (S)-3-Hydroxy-3-methylglutaryl-CoA => Acetoacetate. (S)-3-Hydroxy-3-methylglutaryl-CoA <=> Acetyl-CoA + Acetoacetate (R01360, EC 4.1.3.4). Catalysed by hydroxymethylglutaryl-CoA lyase: K8W59_00440.

## Further reactions
3-Methyl-2-oxobutanoic acid + Thiamin diphosphate => 2-Methyl-1-hydroxypropyl-ThPP. 3-Methyl-2-oxobutanoic acid + Thiamin diphosphate <=> 2-Methyl-1-hydroxypropyl-ThPP + CO2 (R07599, EC 1.2.4.4). Catalysed by 2-oxoisovalerate dehydrogenase E1 component subunit alpha: pdhA; 2-oxoisovalerate dehydrogenase E1 component subunit beta: K8W59_00960.
2-Methyl-1-hydroxypropyl-ThPP + Enzyme N6-(lipoyl)lysine <=> [Dihydrolipoyllysine-residue (2-methylpropanoyl)transferase] S-(2-methylpropanoyl)dihydrolipoyllysine + Thiamin diphosphate (R07600, EC 1.2.4.4). Catalysed by 2-oxoisovalerate dehydrogenase E1 component subunit alpha: pdhA; 2-oxoisovalerate dehydrogenase E1 component subunit beta: K8W59_00960.
(S)-3-Methyl-2-oxopentanoic acid + Thiamin diphosphate => 2-Methyl-1-hydroxybutyl-ThPP. (S)-3-Methyl-2-oxopentanoic acid + Thiamin diphosphate <=> 2-Methyl-1-hydroxybutyl-ThPP + CO2 (R07603, EC 1.2.4.4). Catalysed by 2-oxoisovalerate dehydrogenase E1 component subunit alpha: pdhA; 2-oxoisovalerate dehydrogenase E1 component subunit beta: K8W59_00960.
Enzyme N6-(lipoyl)lysine + 2-Methyl-1-hydroxybutyl-ThPP => [Dihydrolipoyllysine-residue (2-methylpropanoyl)transferase] S-(2-methylbutanoyl)dihydrolipoyllysine + Thiamin diphosphate. 2-Methyl-1-hydroxybutyl-ThPP + Enzyme N6-(lipoyl)lysine <=> [Dihydrolipoyllysine-residue (2-methylpropanoyl)transferase] S-(2-methylbutanoyl)dihydrolipoyllysine + Thiamin diphosphate (R07604, EC 1.2.4.4). Catalysed by 2-oxoisovalerate dehydrogenase E1 component subunit alpha: pdhA; 2-oxoisovalerate dehydrogenase E1 component subunit beta: K8W59_00960.
[Dihydrolipoyllysine-residue (2-methylpropanoyl)transferase] S-(2-methylbutanoyl)dihydrolipoyllysine => (S)-2-Methylbutanoyl-CoA + Enzyme N6-(dihydrolipoyl)lysine. (S)-2-Methylbutanoyl-CoA + Enzyme N6-(dihydrolipoyl)lysine <=> CoA + [Dihydrolipoyllysine-residue (2-methylpropanoyl)transferase] S-(2-methylbutanoyl)dihydrolipoyllysine (R03174, EC 2.3.1.168). Catalysed by 2-oxoisovalerate dehydrogenase E2 component (dihydrolipoyl transacylase): K8W59_00965.
(S)-2-Methylbutanoyl-CoA => 2-Methylbut-2-enoyl-CoA. (S)-2-Methylbutanoyl-CoA + Acceptor <=> 2-Methylbut-2-enoyl-CoA + Reduced acceptor (R03172, EC 1.3.8.5, 1.3.8.7). Catalysed by acyl-CoA dehydrogenase: K8W59_09105, K8W59_00780, K8W59_02785; short-chain 2-methylacyl-CoA dehydrogenase: K8W59_12415.
2-Methylbut-2-enoyl-CoA => (2S,3S)-3-Hydroxy-2-methylbutanoyl-CoA. (2S,3S)-3-Hydroxy-2-methylbutanoyl-CoA <=> 2-Methylbut-2-enoyl-CoA + H2O (R04204, EC 4.2.1.17). Catalysed by enoyl-CoA hydratase: K8W59_10905; 3-hydroxyacyl-CoA dehydrogenase / enoyl-CoA hydratase / 3-hydroxybutyryl-CoA epimerase: K8W59_00735.
(2S,3S)-3-Hydroxy-2-methylbutanoyl-CoA <=> 2-Methylacetoacetyl-CoA. (2S,3S)-3-Hydroxy-2-methylbutanoyl-CoA + NAD+ <=> 2-Methylacetoacetyl-CoA + NADH + H+ (R04203, EC 1.1.1.35). Catalysed by 3-hydroxyacyl-CoA dehydrogenase / enoyl-CoA hydratase / 3-hydroxybutyryl-CoA epimerase: K8W59_00735.
Acetyl-CoA <=> Acetoacetyl-CoA. 2 Acetyl-CoA <=> CoA + Acetoacetyl-CoA (R00238, EC 2.3.1.9). Catalysed by acetyl-CoA C-acetyltransferase: K8W59_09700, K8W59_10995, K8W59_14535, K8W59_19810, K8W59_00730.
[Dihydrolipoyllysine-residue (2-methylpropanoyl)transferase] S-(2-methylpropanoyl)dihydrolipoyllysine => 2-Methylpropanoyl-CoA + Enzyme N6-(dihydrolipoyl)lysine. 2-Methylpropanoyl-CoA + Enzyme N6-(dihydrolipoyl)lysine <=> CoA + [Dihydrolipoyllysine-residue (2-methylpropanoyl)transferase] S-(2-methylpropanoyl)dihydrolipoyllysine (R02662, EC 2.3.1.168). Catalysed by 2-oxoisovalerate dehydrogenase E2 component (dihydrolipoyl transacylase): K8W59_00965.
2-Methylpropanoyl-CoA => 2-Methylprop-2-enoyl-CoA. 2-Methylpropanoyl-CoA + Acceptor <=> 2-Methylprop-2-enoyl-CoA + Reduced acceptor (R02661, EC 1.3.8.5, 1.3.8.7). Catalysed by acyl-CoA dehydrogenase: K8W59_09105, K8W59_00780, K8W59_02785; short-chain 2-methylacyl-CoA dehydrogenase: K8W59_12415.
2-Methylprop-2-enoyl-CoA => (S)-3-Hydroxyisobutyryl-CoA. 2-Methylprop-2-enoyl-CoA + H2O <=> (S)-3-Hydroxyisobutyryl-CoA (R04224, EC 4.2.1.17). Catalysed by enoyl-CoA hydratase: K8W59_10905; 3-hydroxyacyl-CoA dehydrogenase / enoyl-CoA hydratase / 3-hydroxybutyryl-CoA epimerase: K8W59_00735.
(S)-3-Hydroxyisobutyrate <=> (S)-Methylmalonate semialdehyde. (S)-3-Hydroxyisobutyrate + NAD+ <=> (S)-Methylmalonate semialdehyde + NADH + H+ (R05066, EC 1.1.1.31). Catalysed by 3-hydroxyisobutyrate dehydrogenase: K8W59_09190.
3-Methylcrotonyl-CoA <=> 3-Hydroxyisovaleryl-CoA. 3-Hydroxyisovaleryl-CoA <=> 3-Methylcrotonyl-CoA + H2O (R04137, EC 4.2.1.17). Catalysed by enoyl-CoA hydratase: K8W59_10905; 3-hydroxyacyl-CoA dehydrogenase / enoyl-CoA hydratase / 3-hydroxybutyryl-CoA epimerase: K8W59_00735.
Acetoacetate <=> Acetoacetyl-CoA. Succinyl-CoA + Acetoacetate <=> Succinate + Acetoacetyl-CoA (R00410, EC 2.8.3.5). Catalysed by 3-oxoacid CoA-transferase subunit A: K8W59_17350, K8W59_19840; 3-oxoacid CoA-transferase subunit B: K8W59_17345, K8W59_19835.
L-Valine <=> 3-Methyl-2-oxobutanoic acid. L-Valine + 2-Oxoglutarate <=> 3-Methyl-2-oxobutanoic acid + L-Glutamate (R01214, EC 2.6.1.42). Catalysed by branched-chain amino acid aminotransferase: K8W59_07285, K8W59_07570, K8W59_13915.
L-Valine <=> 3-Methyl-2-oxobutanoic acid. L-Valine + H2O + NAD+ <=> 3-Methyl-2-oxobutanoic acid + Ammonia + NADH + H+ (R01434, EC 1.4.1.23). Catalysed by valine dehydrogenase (NAD+): K8W59_15710.
2-Methyl-3-oxopropanoate => Propanoyl-CoA. 2-Methyl-3-oxopropanoate + CoA + NAD+ <=> Propanoyl-CoA + CO2 + NADH + H+ (R00922, EC 1.2.1.27). Catalysed by malonate-semialdehyde dehydrogenase (acetylating) / methylmalonate-semialdehyde dehydrogenase: K8W59_14345.
L-Isoleucine <=> (S)-3-Methyl-2-oxopentanoic acid. L-Isoleucine + 2-Oxoglutarate <=> (S)-3-Methyl-2-oxopentanoic acid + L-Glutamate (R02199, EC 2.6.1.42). Catalysed by branched-chain amino acid aminotransferase: K8W59_07285, K8W59_07570, K8W59_13915.

## Compounds on the reference map, across all species
Acetyl-CoA; Thiamin diphosphate; Succinyl-CoA; Propanoyl-CoA; L-Leucine; 3-Methyl-2-oxobutanoic acid; Acetoacetate; L-Valine; 4-Methyl-2-oxopentanoate; Acetoacetyl-CoA; 2-Methyl-3-oxopropanoate; (S)-3-Hydroxy-3-methylglutaryl-CoA; L-Isoleucine; 2-Methylpropanoyl-CoA; (S)-3-Methyl-2-oxopentanoic acid; (S)-Methylmalonyl-CoA; (R)-3-Amino-2-methylpropanoate; (R)-Methylmalonyl-CoA; Methylmalonate; 3-Methylbutanoyl-CoA; 3-Methylcrotonyl-CoA; 3-Methylglutaconyl-CoA; L-3-Aminoisobutanoate; 2-Methylacetoacetyl-CoA; 2-Methylbut-2-enoyl-CoA; 2-Methylprop-2-enoyl-CoA; (2S,3S)-3-Hydroxy-2-methylbutanoyl-CoA; Branched chain fatty acid; 3-Hydroxyisovaleryl-CoA; (S)-3-Hydroxyisobutyryl-CoA; (S)-3-Hydroxyisobutyrate; (S)-Methylmalonate semialdehyde; Enzyme N6-(lipoyl)lysine; Enzyme N6-(dihydrolipoyl)lysine; 3-Methyl-1-hydroxybutyl-ThPP; [Dihydrolipoyllysine-residue (2-methylpropanoyl)transferase] S-(3-methylbutanoyl)dihydrolipoyllysine; 2-Methyl-1-hydroxypropyl-ThPP; [Dihydrolipoyllysine-residue (2-methylpropanoyl)transferase] S-(2-methylpropanoyl)dihydrolipoyllysine; 2-Methyl-1-hydroxybutyl-ThPP; [Dihydrolipoyllysine-residue (2-methylpropanoyl)transferase] S-(2-methylbutanoyl)dihydrolipoyllysine; (S)-2-Methylbutanoyl-CoA; 3-Hydroxyisovalerate

## Modules complete in this genome
Propanoyl-CoA metabolism, propanoyl-CoA => succinyl-CoA (M00741)

## Related pathways
Citrate cycle (TCA cycle); Pyrimidine metabolism; Valine, leucine and isoleucine biosynthesis; Propanoate metabolism; Terpenoid backbone biosynthesis
